Tricarboxylic acid cycle in Mycolicibacterium duvalii

Class: Carbohydrate metabolism. Proteins placed by automatic annotation (unreviewed entries).

Sub-pathway: succinyl-CoA from 2-oxoglutarate (dehydrogenase route)
Step 1 of 1: dihydrolipoyllysine-residue succinyltransferase (EC 2.3.1.61); oxoglutarate dehydrogenase (succinyl-transferring) (EC 1.2.4.2); 2-oxoglutarate decarboxylase (EC 4.1.1.71); 2-hydroxy-3-oxoadipate synthase (EC 2.2.1.5). Genes: kgd (MDUV_02410, A0A7I7JVW2)
  N(6)-[(R)-dihydrolipoyl]-L-lysyl-[protein] + succinyl-CoA = N(6)-[(R)-S(8)-succinyldihydrolipoyl]-L-lysyl-[protein] + CoA [RHEA:15213]
  N(6)-[(R)-lipoyl]-L-lysyl-[protein] + 2-oxoglutarate + H(+) = N(6)-[(R)-S(8)-succinyldihydrolipoyl]-L-lysyl-[protein] + CO2 [RHEA:12188]
  2-oxoglutarate + H(+) = succinate semialdehyde + CO2 [RHEA:10524]
  glyoxylate + 2-oxoglutarate + H(+) = 2-hydroxy-3-oxoadipate + CO2 [RHEA:14341]

Sub-pathway: succinate from succinyl-CoA (ligase route)
Step 1 of 1: succinate--CoA ligase (ADP-forming) (EC 6.2.1.5); succinate--CoA ligase (GDP-forming) (EC 6.2.1.4). Genes: sucD (MDUV_52850, A0A7I7K8L8), sucC (MDUV_52840, A0A7I7K9W8)
  succinate + ATP + CoA = succinyl-CoA + ADP + phosphate [RHEA:17661]
  GTP + succinate + CoA = succinyl-CoA + GDP + phosphate [RHEA:22120]

Sub-pathway: fumarate from succinate (eukaryal route)
Step 1 of 1: succinate dehydrogenase (EC 1.3.5.1). Genes: sdhA_1 (MDUV_31890, A0A7I7K4F1)
  a quinone + succinate = fumarate + a quinol [RHEA:40523]

Sub-pathway: (S)-malate from fumarate
Step 1 of 1: fumarate hydratase (EC 4.2.1.2). Genes: fumC (MDUV_00550, A0A7I7JTP7)
  (S)-malate = fumarate + H2O [RHEA:12460]

Sub-pathway: oxaloacetate from (S)-malate (quinone route)
Step 1 of 1: malate dehydrogenase (quinone) (EC 1.1.5.4). Genes: mqo (MDUV_22310, A0A7I7K1K5)
  (S)-malate + a quinone = a quinol + oxaloacetate [RHEA:46012]

Sub-pathway: isocitrate from oxaloacetate
Step 1 of 2: citrate synthase (unknown stereospecificity) (EC 2.3.3.16); citrate (Si)-synthase (EC 2.3.3.1). Genes: gltA (MDUV_51660, A0A7I7K8C4)
  oxaloacetate + acetyl-CoA + H2O = citrate + CoA + H(+) [RHEA:16845]
Step 2 of 2: aconitate hydratase (EC 4.2.1.3); 2-methylisocitrate dehydratase (EC 4.2.1.99). Genes: acnA (MDUV_16090, A0A7I7JZP6)
  citrate = D-threo-isocitrate [RHEA:10336]
  (2S,3R)-3-hydroxybutane-1,2,3-tricarboxylate = 2-methyl-cis-aconitate + H2O [RHEA:17941]
